Ribosome 50S subunit in Candidatus Chazhemtobacterium aquaticus

Genome GCF_009936135.1 (Other_Bacteria); 29 of 33 orthologous groups present.

- RplA, Ribosomal protein L1 (COG0081): MICH65_RS04145 (WP_161932144.1, 320 aa)
- RplB, Ribosomal protein L2 (COG0090): MICH65_RS01575 (WP_161931676.1, 278 aa)
- RplC, Ribosomal protein L3 (COG0087): MICH65_RS01560 (WP_161931673.1, 218 aa)
- RplD, Ribosomal protein L4 (COG0088): MICH65_RS01565 (WP_161931674.1, 242 aa)
- RplE, Ribosomal protein L5 (COG0094): MICH65_RS01620 (WP_161931685.1, 184 aa)
- RplF, Ribosomal protein L6P/L9E (COG0097): MICH65_RS01635 (WP_161931688.1, 181 aa)
- RplJ, Ribosomal protein L10 (COG0244): MICH65_RS04155 (WP_161932146.1, 178 aa)
- RplK, Ribosomal protein L11 (COG0080): MICH65_RS04140 (WP_161932143.1, 142 aa)
- RplL, Ribosomal protein L7/L12 (COG0222): MICH65_RS04160 (WP_161932147.1, 130 aa)
- RplM, Ribosomal protein L13 (COG0102): MICH65_RS01705 (WP_161931702.1, 138 aa)
- RplN, Ribosomal protein L14 (COG0093): MICH65_RS01610 (WP_161931683.1, 124 aa)
- RplO, Ribosomal protein L15 (COG0200): MICH65_RS01650 (WP_161931691.1, 147 aa)
- RplP, Ribosomal protein L16/L10AE (COG0197): MICH65_RS01595 (WP_161931680.1, 134 aa)
- RplQ, Ribosomal protein L17 (COG0203): MICH65_RS01700 (WP_161931701.1, 150 aa)
- RplR, Ribosomal protein L18 (COG0256): MICH65_RS01640 (WP_161931689.1, 118 aa)
- RplS, Ribosomal protein L19 (COG0335): MICH65_RS03320 (WP_161931993.1, 176 aa)
- RplT, Ribosomal protein L20 (COG0292): MICH65_RS03435 (WP_161932012.1, 116 aa)
- RplU, Ribosomal protein L21 (COG0261): MICH65_RS02895 (WP_161931928.1, 108 aa)
- RplV, Ribosomal protein L22 (COG0091): MICH65_RS01585 (WP_161931678.1, 171 aa)
- RplW, Ribosomal protein L23 (COG0089): MICH65_RS01570 (WP_161931675.1, 92 aa)
- RplX, Ribosomal protein L24 (COG0198): MICH65_RS01615 (WP_161931684.1, 111 aa)
- RplY, Ribosomal protein L25 (general stress protein Ctc) (COG1825): MICH65_RS01180 (WP_161931602.1, 252 aa)
- RpmA, Ribosomal protein L27 (COG0211): MICH65_RS02905 (WP_161931930.1, 82 aa)
- RpmB, Ribosomal protein L28 (COG0227): MICH65_RS04035 (WP_161932126.1, 70 aa)
- RpmE, Ribosomal protein L31 (COG0254): MICH65_RS03720 (WP_161932067.1, 96 aa)
- RpmG, Ribosomal protein L33 (COG0267): MICH65_RS04090 (WP_161932134.1, 57 aa)
- RpmH, Ribosomal protein L34 (COG0230): MICH65_RS01140 (WP_161931594.1, 43 aa)
- RpmI, Ribosomal protein L35 (COG0291): MICH65_RS03430 (WP_161932011.1, 66 aa)
- RpmJ, Ribosomal protein L36 (COG0257): MICH65_RS01675 (WP_161931696.1, 37 aa)
Not found in this genome: RplI (COG0359), RpmC (COG0255), RpmD (COG1841), RpmF (COG0333)
